Anaplerotic Reactions in Immundisolibacter cernigliae TR3 2
Subsystem of EMBL GEMs Immundisolibacter cernigliae TR3 2, a genome-scale metabolic model of Immundisolibacter cernigliae TR3 2. It holds 3 reactions and 3 genes.
The model file names no subsystems; reactions are grouped by the subsystem or pathway that their identifiers have in BiGG, VMH, KEGG or MetaCyc, so a group may be only a fragment of its pathway.

- L-Malate + NADP+ -> CO2 + NADPH + Pyruvate in the cytosol. Malic enzyme (NADP) (EC 1.1.1.40), encoded by WP_068803461.1.
- H2O + Diphosphate -> H+ + 2 Phosphate in the cytosol. Inorganic diphosphatase (EC 3.6.1.1), encoded by WP_068804290.1.
- ATP + Oxaloacetate -> ADP + CO2 + Phosphoenolpyruvate in the cytosol. Phosphoenolpyruvate carboxykinase (EC 4.1.1.49), encoded by WP_068806045.1.